Organism: Oryza glaberrima
Source: OglaberrimaCyc enzyme list, placed on PMN pathways by enzyme name (computationally predicted pathway/genome database)

Steps:
1. an acyl-[acyl-carrier protein] + H2O => a fatty acid + a soluble [acyl-carrier protein] + H+ (EC 3.1.2.14)
   enzyme: acyl-[acp] thioesterase, encoded by ORGLA04G0181000, ORGLA04G0181100, ORGLA09G0026100, ORGLA02G0229800, ORGLA02G0229900, ORGLA02G0230000

Genes (6): ORGLA04G0181000, ORGLA04G0181100, ORGLA09G0026100, ORGLA02G0229800, ORGLA02G0229900, ORGLA02G0230000

The pathway described above is: acyl-[acyl-carrier protein] thioesterase pathway

Identifier: PWY-5142
Synonyms: acyl-ACP thioesterase pathway; acyl-[acp] thioesterase pathway
Pathway class: Fatty Acid and Lipid Biosynthesis
Linked pathways: a fatty acid -> long-chain fatty acid activation
Evidence in the reference record: computational

Summary (from the reference record of this pathway):
Acyl-ACP thioesterase releases free fatty acids from Acyl-ACPs, synthesized from de novo fatty acid biosynthesis (see fatty acid elongation -- saturated). The reaction terminates fatty acid biosynthesis. In plants, fatty acid biosynthesis occurs in the plastid and thus requires plastid-localized acyl-ACP thioesterases. The main products of acyl-ACP thioesterase are oleate (C18:0) and to a lesser extent palmitate (C16:0) in the vegetative tissues of all plants. The released free fatty acids are re-esterified to coenzyme A in the plastid envelope and exported out of plastid. There are two isoforms of acyl-ACP thioesterase, FatA and FatB. Substrate specificity of these isoforms determines the chain length and level of saturated fatty acids in plants. The highest activity of FatA is with C18:1-ACP. FatA has very low activities towards other acyl-ACPs when compared with C18:1-ACP. FatB has highest activity with C16:0-ACP. It also has significant high activity with C18:1-ACP, followed by C18:0-ACP and C16:1-ACP. Kinetics studies of FatA and FatB indicate that their substrate specificities with different acyl-ACPs came from the Kcat values, rather than from Km. Km values of the two isoforms with different substrates are similar, in the micromolar order. Domain swapping of FatA and FatB indicates the N-terminus of the isoforms determines their substrate specificities[PMID 12061798]. For those plants which predominantly accumulate medium-chain length saturated fatty acids in seeds, they evolved with specialized FatB and/or FatA thioesterases[PMID 11337402]. For example, laurate (12:0) is the predominant seed oil in coconut. Correspondingly, the medium-chain specific acyl-ACP thioesterase activity was detected in coconut seeds.
